Vesicle trafficking > endocytic trafficking > ESCRT-mediated sorting > ESCRT-II complex > component VPS22
Beta vulgaris subsp. vulgaris, MapMan bin assignment (MapMan store resource 534)

Identifier: 22.3.1.2.1
Parent bin: Vesicle trafficking > endocytic trafficking > ESCRT-mediated sorting > ESCRT-II complex

Genes assigned to this bin (1):
- bv4_087840_poed
